Thiamine diphosphate biosynthesis in Pseudomonas guineae

Class: Cofactor biosynthesis. Proteins placed by automatic annotation (unreviewed entries).

Sub-pathway: thiamine phosphate from 4-amino-2-methyl-5-diphosphomethylpyrimidine and 4-methyl-5-(2-phosphoethyl)-thiazole
Step 1 of 1: thiamine phosphate synthase (EC 2.5.1.3). Genes: thiE (SAMN05216206_0844, A0A1I3E6I7)
  2-[(2R,5Z)-2-carboxy-4-methylthiazol-5(2H)-ylidene]ethyl phosphate + 4-amino-2-methyl-5-(diphosphooxymethyl)pyrimidine + 2 H(+) = thiamine phosphate + CO2 + diphosphate [RHEA:47844]
  2-(2-carboxy-4-methylthiazol-5-yl)ethyl phosphate + 4-amino-2-methyl-5-(diphosphooxymethyl)pyrimidine + 2 H(+) = thiamine phosphate + CO2 + diphosphate [RHEA:47848]
  4-methyl-5-(2-phosphooxyethyl)-thiazole + 4-amino-2-methyl-5-(diphosphooxymethyl)pyrimidine + H(+) = thiamine phosphate + diphosphate [RHEA:22328]

Sub-pathway: thiamine diphosphate from thiamine phosphate
Step 1 of 1: thiamine-phosphate kinase (EC 2.7.4.16). Genes: thiL (SAMN05216206_2940, A0A1I3LFY6)
  thiamine phosphate + ATP = thiamine diphosphate + ADP [RHEA:15913]

Not placed at a step:
Member: tRNA uracil 4-sulfurtransferase (EC 2.8.1.4). Genes: thiI (SAMN05216206_3492, A0A1I3NJ43)
  [ThiI sulfur-carrier protein]-S-sulfanyl-L-cysteine + a uridine in tRNA + 2 reduced [2Fe-2S]-[ferredoxin] + ATP + H(+) = [ThiI sulfur-carrier protein]-L-cysteine + a 4-thiouridine in tRNA + 2 oxidized [2Fe-2S]-[ferredoxin] + AMP + diphosphate [RHEA:24176]
  [ThiS sulfur-carrier protein]-C-terminal Gly-Gly-AMP + S-sulfanyl-L-cysteinyl-[cysteine desulfurase] + AH2 = [ThiS sulfur-carrier protein]-C-terminal-Gly-aminoethanethioate + L-cysteinyl-[cysteine desulfurase] + A + AMP + 2 H(+) [RHEA:43340]
Member: phosphomethylpyrimidine synthase (EC 4.1.99.17). Genes: thiC (SAMN05216206_1030, A0A1I3ELZ0)
  5-amino-1-(5-phospho-beta-D-ribosyl)imidazole + S-adenosyl-L-methionine = 4-amino-2-methyl-5-(phosphooxymethyl)pyrimidine + CO + 5'-deoxyadenosine + formate + L-methionine + 3 H(+) [RHEA:24840]
Member: thiazole synthase (EC 2.8.1.10). Genes: thiG (SAMN05216206_1173, A0A1I3EXQ4)
  [ThiS sulfur-carrier protein]-C-terminal-Gly-aminoethanethioate + 2-iminoacetate + 1-deoxy-D-xylulose 5-phosphate = [ThiS sulfur-carrier protein]-C-terminal Gly-Gly + 2-[(2R,5Z)-2-carboxy-4-methylthiazol-5(2H)-ylidene]ethyl phosphate + 2 H2O + H(+) [RHEA:26297]
Other members. Genes: SAMN05216206_0843 (A0A1I3E6B1), SAMN05216206_0899 (A0A1I3EC84)
